C5-Branched dibasic acid metabolism - Acinetobacter pittii
KEGG pathway acc00660
Organism: Acinetobacter pittii (Prokaryotes > Bacteria > other Gammaproteobacteria > Acinetobacter)
The steps and any description are KEGG's general ones. This genome's genes are matched to them by orthology.
Class: Metabolism > Carbohydrate metabolism

## Isoleucine biosynthesis, pyruvate => 2-oxobutanoate (module M00535, partly present)
1) Pyruvate => (R)-2-Methylmalate. Reaction R07399. No gene is listed for this step.
2) (R)-2-Methylmalate <=> 2-Methylmaleate. (R)-2-Methylmalate <=> 2-Methylmaleate + H2O (R03896, EC 4.2.1.35). Catalysed by 3-isopropylmalate/(R)-2-methylmalate dehydratase large subunit: leuC (BDGL_003327); 3-isopropylmalate/(R)-2-methylmalate dehydratase small subunit: leuD (BDGL_003328).
3) 2-Methylmaleate <=> D-erythro-3-Methylmalate. 2-Methylmaleate + H2O <=> D-erythro-3-Methylmalate (R03898, EC 4.2.1.35). Catalysed by 3-isopropylmalate/(R)-2-methylmalate dehydratase large subunit: leuC; 3-isopropylmalate/(R)-2-methylmalate dehydratase small subunit: leuD.
4) D-erythro-3-Methylmalate <=> 2-Oxobutanoate. 2-Oxobutanoate + CO2 + NADH + H+ <=> D-erythro-3-Methylmalate + NAD+ (R00994, EC 1.1.1.85). Catalysed by 3-isopropylmalate dehydrogenase: leuB (BDGL_003330).

## Further reactions
  Pyruvate => (S)-2-Acetolactate. (S)-2-Acetolactate + CO2 <=> 2 Pyruvate (R00226, EC 2.2.1.6). Catalysed by acetolactate synthase I/II/III large subunit: ilvI (BDGL_003453), BDGL_000235; acetolactate synthase I/III small subunit: ilvH (BDGL_003454).
  Itaconate <=> Itaconyl-CoA. ATP + Itaconate + CoA <=> ADP + Orthophosphate + Itaconyl-CoA (R02404, EC 6.2.1.5). Catalysed by succinyl-CoA synthetase alpha subunit: sucD (BDGL_002145); succinyl-CoA synthetase beta subunit: sucC (BDGL_002146).

## Compounds on the reference map, across all species
Pyruvate; Acetyl-CoA; L-Glutamate; 2-Oxoglutarate; Acetate; Glyoxylate; Propanoyl-CoA; 2-Oxobutanoate; cis-Aconitate; Itaconate; Itaconyl-CoA; 4-Methylene-L-glutamate; (R)-Acetoin; (3S)-Citramalyl-CoA; 4-Methylene-L-glutamine; Mesaconate; 2-Methylmaleate; trans-Aconitate; (R)-2-Methylmalate; (S)-2-Methylmalate; 2-Hydroxyglutarate; Propanoyl phosphate; L-threo-3-Methylaspartate; (S)-2-Acetolactate; L-erythro-3-Methylmalyl-CoA; 2-Methylfumaryl-CoA; L-threo-3-Methylmalate; Methyloxaloacetate; D-threo-3-Methylmalate; D-erythro-3-Methylmalate; Parapyruvate; 4-Hydroxy-4-methylglutamate; 4-Methylene-2-oxoglutarate; 4-Methyl-L-glutamate; 2-Hydroxyparaconate

## Related pathways
  Glycolysis / Gluconeogenesis; Citrate cycle (TCA cycle); Alanine, aspartate and glutamate metabolism; Valine, leucine and isoleucine biosynthesis; Pyruvate metabolism; Propanoate metabolism; Nicotinate and nicotinamide metabolism
